GMP biosynthesis in Bradyrhizobium neotropicale

Class: Purine metabolism. Proteins placed by automatic annotation (unreviewed entries).

Sub-pathway: GMP from XMP (L-Gln route)
Step 1 of 1: GMP synthase (glutamine-hydrolyzing) (EC 6.3.5.2). Genes: guaA (AXW67_18505, A0A176Z210)
  XMP + L-glutamine + ATP + H2O = GMP + L-glutamate + AMP + diphosphate + 2 H(+) [RHEA:11680]
